# Oxidative phosphorylation - Auritidibacter sp. NML130574
KEGG pathway aul00190
Organism: Auritidibacter sp. NML130574 (Prokaryotes > Bacteria > Actinomycetota > Auritidibacter)
Projected from a reference pathway through KEGG orthologs, so not all of it need apply to this organism.
Class: Metabolism > Energy metabolism

Reactions
  Succinate + Quinone => Fumarate + Hydroquinone. Quinone + Succinate <=> Hydroquinone + Fumarate (R02164, EC 1.3.5.1). Catalysed by succinate dehydrogenase flavoprotein subunit: DCC27_006575; succinate dehydrogenase iron-sulfur subunit: DCC27_006580; succinate dehydrogenase cytochrome b subunit: sdhC (DCC27_006565); succinate dehydrogenase membrane anchor subunit: DCC27_006570.

Other genes on the map
  atpB (DCC27_001655): ATP synthase F0 subunit A [K02108]
  DCC27_001660: F-type H+-transporting ATPase subunit c [K02110]
  DCC27_001665: F-type H+-transporting ATPase subunit b [K02109]
  DCC27_001670: F-type H+-transporting ATPase subunit delta [K02113]
  DCC27_001675: F0F1 ATP synthase subunit alpha [K02111; EC 7.1.2.2, 7.2.2.1]
  DCC27_001680: F-type H+-transporting ATPase subunit gamma [K02115]
  atpD (DCC27_001685): F0F1 ATP synthase subunit beta [K02112; EC 7.1.2.2, 7.2.2.1]
  DCC27_001690: F-type H+-transporting ATPase subunit epsilon [K02114]
  ppk2 (DCC27_002265): polyphosphate kinase 2 [K22468; EC 2.7.4.34]
  DCC27_003375: protoheme IX farnesyltransferase [K02257; EC 2.5.1.141]
  DCC27_003385: heme A synthase [K02259; EC 1.17.99.9]
  DCC27_003750: heme-copper oxidase subunit III [K02276; EC 7.1.1.9]
  DCC27_003755: cystathionine beta-lyase [K03889; EC 7.1.1.8]
  DCC27_003760: ubiquinol-cytochrome C reductase [K03890; EC 7.1.1.8]
  DCC27_003765: ubiquinol-cytochrome c reductase cytochrome b subunit [K03891; EC 7.1.1.8]
  DCC27_003815: cytochrome c oxidase subunit 4 [K27109; EC 7.1.1.9]
  ctaD (DCC27_003820): cytochrome c oxidase subunit I [K02274; EC 7.1.1.9]
  coxB (DCC27_003825): cytochrome c oxidase subunit II [K02275; EC 7.1.1.9]
  cydB (DCC27_004435): cytochrome d ubiquinol oxidase subunit II [K00426; EC 7.1.1.7]
  DCC27_004440: cytochrome ubiquinol oxidase subunit I [K00425; EC 7.1.1.7]
  DCC27_006465: NAD(P)/FAD-dependent oxidoreductase [K03885; EC 1.6.5.9]
  DCC27_008780: inorganic diphosphatase [K01507; EC 3.6.1.1]

Compounds on the reference map, across all species
H2O; ATP; NAD+; NADH; Oxygen; ADP; Orthophosphate; Diphosphate; Succinate; H+; Fumarate; Triphosphate

Modules complete in this genome
  Succinate dehydrogenase, prokaryotes (M00149)
  Cytochrome bc1 complex respiratory unit (M00151)
  Cytochrome c oxidase, prokaryotes (M00155)
  F-type ATPase, prokaryotes and chloroplasts (M00157)
